Organism: Streptomyces curacoi. Proteins placed by automatic annotation (unreviewed entries).

Sub-pathway: ppGpp from GTP
Step 1 of 2: GTP diphosphokinase (EC 2.7.6.5). Genes: AQI70_26530 (A0A124GXP9)
  GTP + ATP = guanosine 3'-diphosphate 5'-triphosphate + AMP [RHEA:22088]

Pathway: ppGpp biosynthesis (purine metabolism) in Streptomyces curacoi.
